Organism: Citrus clementina
Source: MapMan bin assignment (PLAZA 5.0)

Genes assigned to this bin (1):
- LOC18035144 (50S ribosomal protein L20)

MapMan bin: Protein biosynthesis > organelle machinery > mitochondrial ribosome > large ribosomal subunit proteome > component mtRPL20
Identifier: 17.7.1.1.19
Parent bin: Protein biosynthesis > organelle machinery > mitochondrial ribosome > large ribosomal subunit proteome
